# Fatty acid biosynthesis - Microbacterium resistens
KEGG pathway mrn00061
Organism: Microbacterium resistens (Prokaryotes > Bacteria > Actinomycetota > Microbacterium)
Projected from a reference pathway through KEGG orthologs, so not all of it need apply to this organism.
Class: Metabolism > Lipid metabolism

[Fatty acid biosynthesis, initiation (module M00082, partly present)]
(1) Acetyl-CoA <=> Malonyl-CoA. ATP + Acetyl-CoA + HCO3- <=> ADP + Orthophosphate + Malonyl-CoA (R00742, EC 6.4.1.2). Catalysed by acetyl-CoA/propionyl-CoA/long-chain acyl-CoA carboxylase, biotin carboxylase, biotin carboxyl carrier protein: K8F61_08110, K8F61_11805.
(2) Malonyl-CoA => Malonyl-[acyl-carrier protein]. Malonyl-CoA + Acyl-carrier protein <=> CoA + Malonyl-[acyl-carrier protein] (R01626, EC 2.3.1.39). Catalysed by [acyl-carrier-protein] S-malonyltransferase: K8F61_05380.
(3) From the substrate of step 1: Acetyl-CoA => Acetyl-[acyl-carrier protein]. Reaction R01624. No gene is listed for this step.
(4) Acetyl-[acyl-carrier protein] + Malonyl-[acyl-carrier protein] => Acetoacetyl-[acp]. Acetyl-[acyl-carrier protein] + Malonyl-[acyl-carrier protein] <=> Acetoacetyl-[acp] + CO2 + Acyl-carrier protein (R04355, EC 2.3.1.179). Catalysed by 3-oxoacyl-[acyl-carrier-protein] synthase II: K8F61_05395, K8F61_08575.
Alternative to steps 3-4: Acetyl-CoA + Malonyl-[acyl-carrier protein] => Acetoacetyl-[acp]. Acetyl-CoA + Malonyl-[acyl-carrier protein] <=> Acetoacetyl-[acp] + CoA + CO2 (R10707, EC 2.3.1.180). Catalysed by 3-oxoacyl-[acyl-carrier-protein] synthase III: K8F61_05385.

[Further reactions]
Acetoacetyl-[acp] <=> (3R)-3-Hydroxybutanoyl-[acyl-carrier protein]. (3R)-3-Hydroxybutanoyl-[acyl-carrier protein] + NADP+ <=> Acetoacetyl-[acp] + NADPH + H+ (R04533, EC 1.1.1.100). Catalysed by 3-oxoacyl-[acyl-carrier protein] reductase: K8F61_00785, K8F61_03825, K8F61_07240, K8F61_12535, K8F61_12555.
Butyryl-[acp] + Malonyl-[acyl-carrier protein] => 3-Oxohexanoyl-[acp]. Butyryl-[acp] + Malonyl-[acyl-carrier protein] <=> 3-Oxohexanoyl-[acp] + CO2 + Acyl-carrier protein (R04952, EC 2.3.1.179). Catalysed by 3-oxoacyl-[acyl-carrier-protein] synthase II: K8F61_05395, K8F61_08575.
3-Oxohexanoyl-[acp] <=> (3R)-3-Hydroxyhexanoyl-[acyl-carrier protein]. (3R)-3-Hydroxyhexanoyl-[acyl-carrier protein] + NADP+ <=> 3-Oxohexanoyl-[acp] + NADPH + H+ (R04953, EC 1.1.1.100). Catalysed by 3-oxoacyl-[acyl-carrier protein] reductase: K8F61_00785, K8F61_03825, K8F61_07240, K8F61_12535, K8F61_12555.
Hexanoyl-[acp] + Malonyl-[acyl-carrier protein] => 3-Oxooctanoyl-[acp]. Hexanoyl-[acp] + Malonyl-[acyl-carrier protein] <=> 3-Oxooctanoyl-[acp] + CO2 + Acyl-carrier protein (R04957, EC 2.3.1.179). Catalysed by 3-oxoacyl-[acyl-carrier-protein] synthase II: K8F61_05395, K8F61_08575.
3-Oxooctanoyl-[acp] <=> (3R)-3-Hydroxyoctanoyl-[acyl-carrier protein]. (3R)-3-Hydroxyoctanoyl-[acyl-carrier protein] + NADP+ <=> 3-Oxooctanoyl-[acp] + NADPH + H+ (R04536, EC 1.1.1.100). Catalysed by 3-oxoacyl-[acyl-carrier protein] reductase: K8F61_00785, K8F61_03825, K8F61_07240, K8F61_12535, K8F61_12555.
Octanoyl-[acp] + Malonyl-[acyl-carrier protein] => 3-Oxodecanoyl-[acp]. Octanoyl-[acp] + Malonyl-[acyl-carrier protein] <=> 3-Oxodecanoyl-[acp] + CO2 + Acyl-carrier protein (R04960, EC 2.3.1.179). Catalysed by 3-oxoacyl-[acyl-carrier-protein] synthase II: K8F61_05395, K8F61_08575.
3-Oxodecanoyl-[acp] <=> (3R)-3-Hydroxydecanoyl-[acyl-carrier protein]. (3R)-3-Hydroxydecanoyl-[acyl-carrier protein] + NADP+ <=> 3-Oxodecanoyl-[acp] + NADPH (R04534, EC 1.1.1.100). Catalysed by 3-oxoacyl-[acyl-carrier protein] reductase: K8F61_00785, K8F61_03825, K8F61_07240, K8F61_12535, K8F61_12555.
Decanoyl-[acp] + Malonyl-[acyl-carrier protein] => 3-Oxododecanoyl-[acp]. Decanoyl-[acp] + Malonyl-[acyl-carrier protein] <=> 3-Oxododecanoyl-[acp] + CO2 + Acyl-carrier protein (R04963, EC 2.3.1.179). Catalysed by 3-oxoacyl-[acyl-carrier-protein] synthase II: K8F61_05395, K8F61_08575.
3-Oxododecanoyl-[acp] <=> (3R)-3-Hydroxydodecanoyl-[acyl-carrier protein]. (3R)-3-Hydroxydodecanoyl-[acyl-carrier protein] + NADP+ <=> 3-Oxododecanoyl-[acp] + NADPH + H+ (R04964, EC 1.1.1.100). Catalysed by 3-oxoacyl-[acyl-carrier protein] reductase: K8F61_00785, K8F61_03825, K8F61_07240, K8F61_12535, K8F61_12555.
Dodecanoyl-[acyl-carrier protein] + Malonyl-[acyl-carrier protein] => 3-Oxotetradecanoyl-[acp]. Dodecanoyl-[acyl-carrier protein] + Malonyl-[acyl-carrier protein] <=> 3-Oxotetradecanoyl-[acp] + CO2 + Acyl-carrier protein (R04726, EC 2.3.1.179). Catalysed by 3-oxoacyl-[acyl-carrier-protein] synthase II: K8F61_05395, K8F61_08575.
3-Oxotetradecanoyl-[acp] <=> (3R)-3-Hydroxytetradecanoyl-[acyl-carrier protein]. (3R)-3-Hydroxytetradecanoyl-[acyl-carrier protein] + NADP+ <=> 3-Oxotetradecanoyl-[acp] + NADPH + H+ (R04566, EC 1.1.1.100). Catalysed by 3-oxoacyl-[acyl-carrier protein] reductase: K8F61_00785, K8F61_03825, K8F61_07240, K8F61_12535, K8F61_12555.
Tetradecanoyl-[acp] + Malonyl-[acyl-carrier protein] => 3-Oxohexadecanoyl-[acp]. Tetradecanoyl-[acp] + Malonyl-[acyl-carrier protein] <=> 3-Oxohexadecanoyl-[acp] + CO2 + Acyl-carrier protein (R04968, EC 2.3.1.179). Catalysed by 3-oxoacyl-[acyl-carrier-protein] synthase II: K8F61_05395, K8F61_08575.
3-Oxohexadecanoyl-[acp] <=> (3R)-3-Hydroxypalmitoyl-[acyl-carrier protein]. (3R)-3-Hydroxypalmitoyl-[acyl-carrier protein] + NADP+ <=> 3-Oxohexadecanoyl-[acp] + NADPH + H+ (R04543, EC 1.1.1.100). Catalysed by 3-oxoacyl-[acyl-carrier protein] reductase: K8F61_00785, K8F61_03825, K8F61_07240, K8F61_12535, K8F61_12555.
Hexadecanoic acid => Palmitoyl-CoA. ATP + Hexadecanoic acid + CoA <=> AMP + Palmitoyl-CoA + Diphosphate (R01280, EC 6.2.1.3). Catalysed by long-chain-fatty-acid---CoA ligase: K8F61_02400, K8F61_05720.
Acyl-[acyl-carrier protein] + Malonyl-[acyl-carrier protein] => 3-Oxoacyl-[acyl-carrier protein]. Acyl-[acyl-carrier protein] + Malonyl-[acyl-carrier protein] <=> 3-Oxoacyl-[acyl-carrier protein] + CO2 + Acyl-carrier protein (R02768, EC 2.3.1.179). Catalysed by 3-oxoacyl-[acyl-carrier-protein] synthase II: K8F61_05395, K8F61_08575.
3-Oxoacyl-[acyl-carrier protein] <=> (3R)-3-Hydroxyacyl-[acyl-carrier protein]. (3R)-3-Hydroxyacyl-[acyl-carrier protein] + NADP+ <=> 3-Oxoacyl-[acyl-carrier protein] + NADPH + H+ (R02767, EC 1.1.1.100). Catalysed by 3-oxoacyl-[acyl-carrier protein] reductase: K8F61_00785, K8F61_03825, K8F61_07240, K8F61_12535, K8F61_12555.
Hexadecanoyl-[acp] + Malonyl-[acyl-carrier protein] => 3-Oxostearoyl-[acp]. Hexadecanoyl-[acp] + Malonyl-[acyl-carrier protein] <=> 3-Oxostearoyl-[acp] + Acyl-carrier protein + CO2 (R07762, EC 2.3.1.179). Catalysed by 3-oxoacyl-[acyl-carrier-protein] synthase II: K8F61_05395, K8F61_08575.
3-Oxostearoyl-[acp] <=> (3R)-3-Hydroxyoctadecanoyl-[acyl-carrier protein]. 3-Oxostearoyl-[acp] + NADPH + H+ <=> (3R)-3-Hydroxyoctadecanoyl-[acyl-carrier protein] + NADP+ (R07763, EC 1.1.1.100). Catalysed by 3-oxoacyl-[acyl-carrier protein] reductase: K8F61_00785, K8F61_03825, K8F61_07240, K8F61_12535, K8F61_12555.
Long-chain fatty acid => Long-chain acyl-CoA. ATP + Long-chain fatty acid + CoA <=> AMP + Diphosphate + Long-chain acyl-CoA (R00390, EC 6.2.1.3). Catalysed by long-chain-fatty-acid---CoA ligase: K8F61_02400, K8F61_05720.

[Other genes on the map]
K8F61_05390: acyl carrier protein [K02078]
K8F61_15940: SDR family oxidoreductase [K28220; EC 1.1.-.-]

[Modules complete in this genome]
beta-Oxidation, acyl-CoA synthesis (M00086)
